Organism: Desulfoscipio gibsoniae DSM 7213. Proteins placed by automatic annotation (unreviewed entries).

Sub-pathway: UDP-alpha-D-glucuronate from UDP-alpha-D-glucose
Step 1 of 1: UDP-glucose 6-dehydrogenase (EC 1.1.1.22). Genes: Desgi_1555 (R4KHC0), Desgi_4725 (R4KWE3)
  UDP-alpha-D-glucose + 2 NAD(+) + H2O = UDP-alpha-D-glucuronate + 2 NADH + 3 H(+) [RHEA:23596]

Pathway: UDP-alpha-D-glucuronate biosynthesis (nucleotide-sugar biosynthesis) in Desulfoscipio gibsoniae DSM 7213.
